# Caloranaerobacter azorensis T3-1

Carbohydrate-active enzymes of this genome, by CAZy family (locus or protein name [GenBank protein]).
Taxonomy ID: 116090
Lineage: cellular organisms; Bacteria; Bacillati; Bacillota; Tissierellia; Tissierellales; Thermohalobacteraceae; Caloranaerobacter
Glycoside Hydrolases (GH) in 20 proteins; GlycosylTransferases (GT) in 21 proteins; Carbohydrate Esterases (CE) in 4 proteins; Carbohydrate-Binding Modules (CBM) in 12 proteins

GH2
  G3A45_06855 (EbgA) [QIB27035.1]
GH4
  G3A45_11445 [QIB27839.1]
GH13
  G3A45_00355 [QIB25905.1]
  G3A45_08125 (PulA) [QIB27254.1]
  G3A45_08120 [QIB27253.1]
GH18
  G3A45_08550 [QIB27337.1]
  G3A45_06605 [QIB26990.1]
GH23
  G3A45_07805 [QIB27198.1]
  G3A45_04430 [QIB28150.1]
GH31
  G3A45_08105 [QIB27250.1]
GH38
  G3A45_04515 [QIB26629.1]
GH63
  G3A45_06850 [QIB27034.1]
GH65
  G3A45_08065 [QIB27243.1]
GH133
  G3A45_08115 [QIB27252.1]
GH170
  G3A45_11430 [QIB27836.1]
GHnc
  G3A45_01610 [QIB26119.1]
  G3A45_05675 [QIB28168.1]
GT2
  G3A45_09930 [QIB27576.1]
  G3A45_06765 [QIB27019.1]
  G3A45_09935 [QIB27577.1]
  G3A45_01070 [QIB26023.1]
  G3A45_03775 [QIB26502.1]
GT4
  G3A45_00615 (fragment) [QIB25947.1]
  G3A45_06335 [QIB26942.1]
  G3A45_09960 [QIB27581.1]
  G3A45_00620 (fragment) [QIB25948.1]
  G3A45_09950 (fragment) [QIB28219.1]
GT26
  G3A45_06310 [QIB28181.1]
GT28
  G3A45_04870 (MurG) [QIB26692.1]
GT35
  G3A45_08075 (GlgP) [QIB27245.1]
GT51
  G3A45_04155 [QIB26572.1]
GT119
  G3A45_04875 (SpovE) [QIB26693.1]
  G3A45_00800 (RodA) [QIB25980.1]
GT121
  G3A45_06570 [QIB26984.1]
  G3A45_06320 [QIB26939.1]
GTnc
  G3A45_09440 (PseG) [QIB27493.1]
  G3A45_01825 [QIB26156.1]
CE4
  G3A45_01755 [QIB26142.1]
  G3A45_05355 (PdaB) [QIB26774.1]
CE9
  G3A45_10050 (NagA) [QIB27599.1]
  G3A45_10125 (NagA) [QIB28220.1]
CBM34+GH13
  G3A45_08150 [QIB27259.1]
CBM48+GH13+CBM41+GH13
  G3A45_08005 (PulA) [QIB27232.1]
CBM50
  G3A45_06380 [QIB26950.1]
  G3A45_01545 [QIB26106.1]
  G3A45_00550 (SafA) [QIB25934.1]
  G3A45_05525 [QIB26806.1]
  G3A45_10890 [QIB27744.1]
  G3A45_11915 [QIB27914.1]
CBM50+CBM50+CBM50+CBM50
  G3A45_06255 [QIB26928.1]
CBM50+CBM50+GH18
  G3A45_06265 [QIB26930.1]
CBMnc+GT4
  G3A45_07980 [QIB27227.1]